# Starch and sucrose metabolism - Staphylococcus piscifermentans
KEGG pathway spic00500
Organism: Staphylococcus piscifermentans (Prokaryotes > Bacteria > Bacilli > Staphylococcus)
The steps and any description are KEGG's general ones. This genome's genes are matched to them by orthology.
Only part of this genome's gene assignments is listed here.
Class: Metabolism > Carbohydrate metabolism

Reactions
D-Glucose 1-phosphate => UDP-glucose. UTP + D-Glucose 1-phosphate <=> Diphosphate + UDP-glucose (R00289, EC 2.7.7.9). Catalysed by UTP--glucose-1-phosphate uridylyltransferase: gtaB_1 (SAMEA4384060_0359), galU (SAMEA4384060_0438), gtaB_2 (SAMEA4384060_0505).
D-Glucose 1-phosphate <=> D-Glucose 6-phosphate (R08639, EC 5.4.2.2). Catalysed by phosphoglucomutase: pgcA (SAMEA4384060_1900).
D-Glucose => D-Glucose 6-phosphate. ATP + D-Glucose <=> ADP + D-Glucose 6-phosphate (R00299, EC 2.7.1.2). Catalysed by glucokinase: glcA_1 (SAMEA4384060_1399).
D-Glucose 6-phosphate <=> D-Fructose 6-phosphate (R00771, EC 5.3.1.9). Catalysed by glucose-6-phosphate isomerase: pgi_1 (SAMEA4384060_1023), pgi_2 (SAMEA4384060_1998).
alpha,alpha'-Trehalose 6-phosphate => D-Glucose + D-Glucose 6-phosphate. H2O + alpha,alpha'-Trehalose 6-phosphate <=> D-Glucose + D-Glucose 6-phosphate (R00837, EC 3.2.1.93). Catalysed by trehalose-6-phosphate hydrolase: treC (SAMEA4384060_2426).
alpha,alpha-Trehalose => alpha,alpha'-Trehalose 6-phosphate. alpha,alpha-Trehalose + Protein N(pi)-phospho-L-histidine <=> alpha,alpha'-Trehalose 6-phosphate + Protein histidine (R02780, EC 2.7.1.201). Catalysed by sugar PTS system EIIA component: crr (SAMEA4384060_1507); trehalose PTS system EIIBC or EIIBCA component: treB (SAMEA4384060_2427).
Cellobiose => D-Glucose. Cellobiose + H2O <=> 2 D-Glucose (R00306, EC 3.2.1.21). Catalysed by beta-glucosidase: bglB (SAMEA4384060_0144).
Cellodextrin => Cellobiose + D-Glucose. Cellodextrin + (n-2) H2O <=> (n-2) D-Glucose + Cellobiose (R02887, EC 3.2.1.21). Catalysed by beta-glucosidase: bglB.
Maltose => D-Glucose. Maltose + H2O <=> 2 D-Glucose (R00028, EC 3.2.1.20). Catalysed by alpha-glucosidase: malL_1 (SAMEA4384060_0163).
Maltose => Maltose 6'-phosphate. Protein N(pi)-phospho-L-histidine + Maltose <=> Protein histidine + Maltose 6'-phosphate (R04111, EC 2.7.1.208). Catalysed by sugar PTS system EIIA component: crr.
Sucrose => D-Glucose + D-Fructose. Sucrose + H2O <=> D-Fructose + D-Glucose (R00801, EC 3.2.1.20, 3.2.1.26). Catalysed by alpha-glucosidase: malL_1; beta-fructofuranosidase: scrB_1 (SAMEA4384060_0364), scrB_2 (SAMEA4384060_0996).
D-Fructose => D-Fructose 6-phosphate. ATP + D-Fructose <=> ADP + D-Fructose 6-phosphate (R00760, EC 2.7.1.4). Catalysed by fructokinase: iolC (SAMEA4384060_0365).
Sucrose => Sucrose 6-phosphate. Sucrose + Protein N(pi)-phospho-L-histidine <=> Sucrose 6-phosphate + Protein histidine (R00811, EC 2.7.1.211). Catalysed by sucrose PTS system EIIBCA or EIIBC component: sacX_1 (SAMEA4384060_0366), sacX_2 (SAMEA4384060_0369), SAMEA4384060_0414.
Sucrose 6-phosphate => D-Fructose + D-Glucose 6-phosphate. Sucrose 6-phosphate + H2O <=> D-Fructose + D-Glucose 6-phosphate (R03921, EC 3.2.1.26). Catalysed by beta-fructofuranosidase: scrB_1, scrB_2.
beta-D-Glucoside => D-Glucose. beta-D-Glucoside + H2O <=> D-Glucose + ROH (R03527, EC 3.2.1.21). Catalysed by beta-glucosidase: bglB.
